Protein lipoylation via endogenous pathway in Gemmatimonas aurantiaca T-27

Class: Protein modification. Proteins placed by automatic annotation (unreviewed entries).

Sub-pathway: protein N(6)-(lipoyl)lysine from octanoyl-[acyl-carrier-protein]
Step 1 of 2: lipoyl(octanoyl) transferase (EC 2.3.1.181). Genes: lipB (GAU_0744, C1A6C6)
  octanoyl-[ACP] + L-lysyl-[protein] = N(6)-octanoyl-L-lysyl-[protein] + holo-[ACP] + H(+) [RHEA:17665]
Step 2 of 2: lipoyl synthase (EC 2.8.1.8). Genes: lipA (GAU_0751, C1A6D3)
  [[Fe-S] cluster scaffold protein carrying a second [4Fe-4S](2+) cluster] + N(6)-octanoyl-L-lysyl-[protein] + 2 oxidized [2Fe-2S]-[ferredoxin] + 2 S-adenosyl-L-methionine + 4 H(+) = [[Fe-S] cluster scaffold protein] + N(6)-[(R)-dihydrolipoyl]-L-lysyl-[protein] + 4 Fe(3+) + 2 hydrogen sulfide + 2 5'-deoxyadenosine + 2 L-methionine + 2 reduced [2Fe-2S]-[ferredoxin] [RHEA:16585]
